GMP biosynthesis via salvage pathway in Streptococcus pseudoporcinus LQ 940-04

Class: Purine metabolism. Proteins placed by automatic annotation (unreviewed entries).

Sub-pathway: GMP from guanine
Step 1 of 1: hypoxanthine phosphoribosyltransferase (EC 2.4.2.8). Genes: hpt (STRPS_0948, G5KAH1)
  GMP + diphosphate = guanine + 5-phospho-alpha-D-ribose 1-diphosphate [RHEA:25424]
  IMP + diphosphate = hypoxanthine + 5-phospho-alpha-D-ribose 1-diphosphate [RHEA:17973]
